L-histidine biosynthesis in Kribbella turkmenica

Class: Amino-acid biosynthesis. Proteins placed by automatic annotation (unreviewed entries).

Sub-pathway: L-histidine from 5-phospho-alpha-D-ribose 1-diphosphate
Step 1 of 9: ATP phosphoribosyltransferase (EC 2.4.2.17). Genes: hisG (E1218_33445, A0A4R4W6D3)
  1-(5-phospho-beta-D-ribosyl)-ATP + diphosphate = 5-phospho-alpha-D-ribose 1-diphosphate + ATP [RHEA:18473]
Step 2 of 9: phosphoribosyl-ATP diphosphatase (EC 3.6.1.31). Genes: E1218_33450 (A0A4R4W6B7)
  1-(5-phospho-beta-D-ribosyl)-ATP + H2O = 1-(5-phospho-beta-D-ribosyl)-5'-AMP + diphosphate + H(+) [RHEA:22828]
Step 3 of 9: phosphoribosyl-AMP cyclohydrolase (EC 3.5.4.19); phosphoribosyl-ATP diphosphatase (EC 3.6.1.31). Genes: hisI (E1218_28655, A0A4R4WMN1)
  1-(5-phospho-beta-D-ribosyl)-5'-AMP + H2O = 1-(5-phospho-beta-D-ribosyl)-5-[(5-phospho-beta-D-ribosylamino)methylideneamino]imidazole-4-carboxamide [RHEA:20049]
  1-(5-phospho-beta-D-ribosyl)-ATP + H2O = 1-(5-phospho-beta-D-ribosyl)-5'-AMP + diphosphate + H(+) [RHEA:22828]
Step 4 of 9: 1-(5-phosphoribosyl)-5-[(5-phosphoribosylamino)methylideneamino]imidazole-4-carboxamide isomerase (EC 5.3.1.16). Genes: priA (E1218_28820, A0A4R4WK99)
  1-(5-phospho-beta-D-ribosyl)-5-[(5-phospho-beta-D-ribosylamino)methylideneamino]imidazole-4-carboxamide = 5-[(5-phospho-1-deoxy-D-ribulos-1-ylimino)methylamino]-1-(5-phospho-beta-D-ribosyl)imidazole-4-carboxamide [RHEA:15469]
Step 5 of 9: imidazole glycerol-phosphate synthase (EC 4.3.2.10). Genes: hisF (E1218_28845, A0A4R4WQF2)
  5-[(5-phospho-1-deoxy-D-ribulos-1-ylimino)methylamino]-1-(5-phospho-beta-D-ribosyl)imidazole-4-carboxamide + L-glutamine = D-erythro-1-(imidazol-4-yl)glycerol 3-phosphate + 5-amino-1-(5-phospho-beta-D-ribosyl)imidazole-4-carboxamide + L-glutamate + H(+) [RHEA:24793]
Step 5 of 9: imidazole glycerol-phosphate synthase (EC 4.3.2.10); glutaminase (EC 3.5.1.2). Genes: hisH (E1218_01840, A0A4R4XHR0)
  5-[(5-phospho-1-deoxy-D-ribulos-1-ylimino)methylamino]-1-(5-phospho-beta-D-ribosyl)imidazole-4-carboxamide + L-glutamine = D-erythro-1-(imidazol-4-yl)glycerol 3-phosphate + 5-amino-1-(5-phospho-beta-D-ribosyl)imidazole-4-carboxamide + L-glutamate + H(+) [RHEA:24793]
  L-glutamine + H2O = L-glutamate + NH4(+) [RHEA:15889]
Step 6 of 9: imidazoleglycerol-phosphate dehydratase (EC 4.2.1.19). Genes: hisB (E1218_01845, A0A4R4XHN9)
  D-erythro-1-(imidazol-4-yl)glycerol 3-phosphate = 3-(imidazol-4-yl)-2-oxopropyl phosphate + H2O [RHEA:11040]
Step 7 of 9: histidinol-phosphate transaminase (EC 2.6.1.9). Genes: hisC (E1218_01850, A0A4R4XHK6)
  L-histidinol phosphate + 2-oxoglutarate = 3-(imidazol-4-yl)-2-oxopropyl phosphate + L-glutamate [RHEA:23744]
Step 8 of 9: histidinol-phosphatase (EC 3.1.3.15). Genes: hisN (E1218_21005, A0A4R4WUS1)
  L-histidinol phosphate + H2O = L-histidinol + phosphate [RHEA:14465]
Step 9 of 9: histidinol dehydrogenase (EC 1.1.1.23). Genes: hisD (E1218_01855, A0A4V2YHA3)
  L-histidinol + 2 NAD(+) + H2O = L-histidine + 2 NADH + 3 H(+) [RHEA:20641]
